Organism: Sphingomonas ginsenosidimutans. Proteins placed by automatic annotation (unreviewed entries).

Member: dTDP-4-dehydrorhamnose 3,5-epimerase (EC 5.1.3.13). Genes: rfbC (COA17_01120, A0A2A4I2F1)
  dTDP-4-dehydro-6-deoxy-alpha-D-glucose = dTDP-4-dehydro-beta-L-rhamnose [RHEA:16969]
Member: dTDP-4-dehydrorhamnose reductase (EC 1.1.1.133). Genes: rfbD (COA17_01115, A0A2A4I2F0)
  dTDP-beta-L-rhamnose + NADP(+) = dTDP-4-dehydro-beta-L-rhamnose + NADPH + H(+) [RHEA:21796]

Pathway: dTDP-L-rhamnose biosynthesis (carbohydrate biosynthesis) in Sphingomonas ginsenosidimutans.
